Organism: Gossypium hirsutum
Source: MapMan bin assignment (PLAZA 5.0)

Genes assigned to this bin (6):
Gohir.A03G179300, Gohir.D02G202838, Gohir.A12G017900, Gohir.D12G018500, Gohir.A03G179400, Gohir.D02G202857

MapMan bin: RNA biosynthesis > RNA polymerase II-dependent transcription > transcription co-activation > MEDIATOR complex > tail module > component MED2/MED29/MED32
Identifier: 15.3.4.4.3.1
Parent bin: RNA biosynthesis > RNA polymerase II-dependent transcription > transcription co-activation > MEDIATOR complex > tail module
